Cytoskeleton organisation > nuclear dynamics > nuclear envelope to cytoskeleton bridging
Punica granatum, MapMan bin assignment (PLAZA 5.0)

Identifier: 20.4.1
Parent bin: Cytoskeleton organisation > nuclear dynamics
Child terms with annotated genes: Cytoskeleton organisation > nuclear dynamics > nuclear envelope to cytoskeleton bridging > actin cytoskeleton connecting factor (SINE) (2)

Cytoskeleton organisation > nuclear dynamics > nuclear envelope to cytoskeleton bridging > actin cytoskeleton connecting factor (SINE) (2):
PGR042G2987, PGR142G2675
